Pathway: Glycine, serine and threonine metabolism - Klebsiella ornithinolytica S12
KEGG pathway ron00260
Organism: Klebsiella ornithinolytica S12 (Prokaryotes > Bacteria > Enterobacteria > Klebsiella)
Genes are placed on KEGG's reference pathway by orthology. The organism may not use every step.
Class: Metabolism > Amino acid metabolism

Serine is derived from 3-phospho-D-glycerate, an intermediate of glycolysis, and glycine is derived from serine. Threonine is an essential amino acid, which animals cannot synthesize. In bacteria and plants, threonine is derived from aspartate.

[Threonine biosynthesis, aspartate => homoserine => threonine (module M00018, complete in this genome)]
(1) L-Aspartate => 4-Phospho-L-aspartate. ATP + L-Aspartate <=> ADP + 4-Phospho-L-aspartate (R00480, EC 2.7.2.4). Catalysed by aspartate kinase: TE10_03675; bifunctional aspartokinase / homoserine dehydrogenase 1: thrA (TE10_05790); bifunctional aspartokinase / homoserine dehydrogenase 2: metL (TE10_02815).
(2) 4-Phospho-L-aspartate => L-Aspartate 4-semialdehyde. L-Aspartate 4-semialdehyde + Orthophosphate + NADP+ <=> 4-Phospho-L-aspartate + NADPH + H+ (R02291, EC 1.2.1.11). Catalysed by aspartate-semialdehyde dehydrogenase: TE10_00585.
(3) L-Aspartate 4-semialdehyde <=> L-Homoserine. L-Homoserine + NAD+ <=> L-Aspartate 4-semialdehyde + NADH + H+ (R01773, EC 1.1.1.3). Catalysed by bifunctional aspartokinase / homoserine dehydrogenase 1: thrA; bifunctional aspartokinase / homoserine dehydrogenase 2: metL. Alternatively: L-Homoserine + NADP+ <=> L-Aspartate 4-semialdehyde + NADPH + H+ (R01775, EC 1.1.1.3). Catalysed by bifunctional aspartokinase / homoserine dehydrogenase 1: thrA; bifunctional aspartokinase / homoserine dehydrogenase 2: metL.
(4) L-Homoserine => O-Phospho-L-homoserine. ATP + L-Homoserine <=> ADP + O-Phospho-L-homoserine (R01771, EC 2.7.1.39). Catalysed by homoserine kinase: TE10_05795.
(5) O-Phospho-L-homoserine => L-Threonine. O-Phospho-L-homoserine + H2O <=> L-Threonine + Orthophosphate (R01466, EC 4.2.3.1). Catalysed by threonine synthase: TE10_05800.

[Serine biosynthesis, glycerate-3P => serine (module M00020, complete in this genome)]
(1) 3-Phospho-D-glycerate <=> 3-Phosphonooxypyruvate. 3-Phospho-D-glycerate + NAD+ <=> 3-Phosphonooxypyruvate + NADH + H+ (R01513, EC 1.1.1.95). Catalysed by D-3-phosphoglycerate dehydrogenase / 2-oxoglutarate reductase: TE10_08995, TE10_23320, TE10_23645.
(2) 3-Phosphonooxypyruvate <=> O-Phospho-L-serine. O-Phospho-L-serine + 2-Oxoglutarate <=> 3-Phosphonooxypyruvate + L-Glutamate (R04173, EC 2.6.1.52). Catalysed by phosphoserine aminotransferase: TE10_10405.
(3) O-Phospho-L-serine => L-Serine. O-Phospho-L-serine + H2O <=> L-Serine + Orthophosphate (R00582, EC 3.1.3.3). Catalysed by phosphoserine phosphatase: serB (TE10_05715).

[Glycine cleavage system (module M00621, complete in this genome)]
(1) Glycine + Lipoylprotein <=> [Protein]-S8-aminomethyldihydrolipoyllysine + CO2 (R03425, EC 1.4.4.2). Catalysed by glycine cleavage system P protein (glycine dehydrogenase): TE10_23595.
(2) [Protein]-S8-aminomethyldihydrolipoyllysine + Tetrahydrofolate <=> Dihydrolipoylprotein + 5,10-Methylenetetrahydrofolate + Ammonia (R04125, EC 2.1.2.10). Catalysed by glycine cleavage system T protein (aminomethyltransferase): gcvT (TE10_23605).
(3) Dihydrolipoylprotein => Lipoylprotein. Dihydrolipoylprotein + NAD+ <=> Lipoylprotein + NADH + H+ (R03815, EC 1.8.1.4). Catalysed by dihydrolipoyl dehydrogenase: TE10_06350, TE10_14415.
(4) From the substrate of step 2: Glycine + Tetrahydrofolate => Ammonia + 5,10-Methylenetetrahydrofolate. Glycine + Tetrahydrofolate + NAD+ <=> 5,10-Methylenetetrahydrofolate + Ammonia + CO2 + NADH + H+ (R01221, EC 1.4.1.27). Catalysed by glycine cleavage system P protein (glycine dehydrogenase): TE10_23595; dihydrolipoyl dehydrogenase: TE10_06350, TE10_14415; glycine cleavage system T protein (aminomethyltransferase): gcvT; glycine cleavage system H protein: TE10_23600.

[Cysteine biosynthesis, homocysteine + serine => cysteine (module M00338, complete in this genome)]
(1) L-Serine + L-Homocysteine => L-Cystathionine. L-Serine + L-Homocysteine <=> L-Cystathionine + H2O (R01290, EC 4.2.1.22). Catalysed by cystathionine beta-synthase: TE10_24010.
(2) L-Cystathionine <=> L-Cysteine. L-Cystathionine + H2O <=> L-Cysteine + Ammonia + 2-Oxobutanoate (R01001, EC 4.4.1.1). Catalysed by cystathionine gamma-lyase: TE10_24015.

[Further reactions]
- L-Aspartate 4-semialdehyde => L-2,4-Diaminobutanoate. L-Glutamate + L-Aspartate 4-semialdehyde <=> 2-Oxoglutarate + L-2,4-Diaminobutanoate (R06977, EC 2.6.1.76). Catalysed by diaminobutyrate-2-oxoglutarate transaminase: TE10_14135.
- Glycine <=> L-Serine. 5,10-Methylenetetrahydrofolate + Glycine + H2O <=> Tetrahydrofolate + L-Serine (R00945, EC 2.1.2.1). Catalysed by glycine hydroxymethyltransferase: TE10_21235.
- L-Serine => Pyruvate. L-Serine <=> Pyruvate + Ammonia (R00220, EC 4.3.1.17, 4.3.1.19). Catalysed by L-serine dehydratase: TE10_11810, TE10_18160, TE10_22655; threonine dehydratase: TE10_02980.
- L-2,4-Diaminobutanoate => 1,3-Diaminopropane. L-2,4-Diaminobutanoate <=> 1,3-Diaminopropane + CO2 (R07650, EC 4.1.1.86). Catalysed by L-2,4-diaminobutyrate decarboxylase: TE10_14130.
- L-Threonine <=> Glycine. L-Threonine <=> Glycine + Acetaldehyde (R00751, EC 4.1.2.48). Catalysed by threonine aldolase: TE10_10245.
- Glycine <=> L-2-Amino-3-oxobutanoic acid. Acetyl-CoA + Glycine <=> CoA + L-2-Amino-3-oxobutanoic acid (R00371, EC 2.3.1.29). Catalysed by glycine C-acetyltransferase: TE10_01505.
- Aminoacetone => Methylglyoxal. Aminoacetone + H2O + Oxygen <=> Methylglyoxal + Ammonia + Hydrogen peroxide (R02529, EC 1.4.3.21). Catalysed by primary-amine oxidase: tynA (TE10_12980).
- Glycine <=> L-Allothreonine. L-Allothreonine <=> Glycine + Acetaldehyde (R06171, EC 4.1.2.48). Catalysed by threonine aldolase: TE10_10245.
- L-Allothreonine => L-2-Amino-3-oxobutanoic acid. L-Allothreonine + NADP+ <=> L-2-Amino-3-oxobutanoic acid + NADPH + H+ (R10851, EC 1.1.1.381). Catalysed by 3-hydroxy acid dehydrogenase / malonic semialdehyde reductase: TE10_15600.
- L-Threonine => 2-Oxobutanoate. L-Threonine <=> 2-Oxobutanoate + Ammonia (R00996, EC 4.3.1.19). Catalysed by threonine dehydratase: TE10_02980.
- L-Threonine => L-2-Amino-3-oxobutanoic acid. L-Threonine + NAD+ <=> L-2-Amino-3-oxobutanoic acid + NADH + H+ (R01465, EC 1.1.1.103). Catalysed by threonine 3-dehydrogenase: tdh (TE10_01500).
- L-Serine <=> D-Serine (R00589, EC 5.1.1.10). Catalysed by amino-acid racemase: TE10_22970.
- D-Serine <=> Pyruvate. D-Serine <=> Pyruvate + Ammonia (R00221, EC 4.3.1.18). Catalysed by D-serine dehydratase: TE10_02105.
- L-Serine => L-Cysteine. L-Serine + Hydrogen sulfide <=> L-Cysteine + H2O (R00891, EC 4.2.1.22). Catalysed by cystathionine beta-synthase: TE10_24010.
- L-Serine => Phosphatidylserine. CDP-diacylglycerol + L-Serine <=> CMP + Phosphatidylserine (R01800, EC 2.7.8.8). Catalysed by CDP-diacylglycerol---serine O-phosphatidyltransferase: pssA (TE10_21415).
- L-Serine => L-Tryptophan. L-Serine + Indoleglycerol phosphate <=> L-Tryptophan + D-Glyceraldehyde 3-phosphate + H2O (R02722, EC 4.2.1.20). Catalysed by tryptophan synthase alpha chain: TE10_12440; tryptophan synthase beta chain: TE10_12445.
- D-Glycerate <=> Hydroxypyruvate. D-Glycerate + NAD+ <=> Hydroxypyruvate + NADH + H+ (R01388, EC 1.1.1.81). Catalysed by glyoxylate/hydroxypyruvate/2-ketogluconate reductase: TE10_01210; glyoxylate/hydroxypyruvate reductase: ghrA (TE10_11185), TE10_21720.
- D-Glycerate <=> Hydroxypyruvate. D-Glycerate + NADP+ <=> Hydroxypyruvate + NADPH + H+ (R01392, EC 1.1.1.79, 1.1.1.81). Catalysed by glyoxylate/hydroxypyruvate/2-ketogluconate reductase: TE10_01210; glyoxylate/hydroxypyruvate reductase: ghrA, TE10_21720.
- D-Glycerate => 2-Phospho-D-glycerate. D-Glycerate + ATP <=> 2-Phospho-D-glycerate + ADP (R08572, EC 2.7.1.165). Catalysed by glycerate 2-kinase: TE10_22595, TE10_24660; glycerate 2-kinase: TE10_15275.
- 2-Phospho-D-glycerate <=> 3-Phospho-D-glycerate (R01518, EC 5.4.2.11, 5.4.2.12). Catalysed by 2,3-bisphosphoglycerate-dependent phosphoglycerate mutase: gpmA (TE10_09600); 2,3-bisphosphoglycerate-independent phosphoglycerate mutase: TE10_01480; 2,3-bisphosphoglycerate-dependent phosphoglycerate mutase: TE10_05750.

[Compounds on the reference map, across all species]
CO2; Ammonia; Pyruvate; Glycine; Glyoxylate; L-Aspartate; L-Serine; L-Tryptophan; L-Cysteine; Tetrahydrofolate; 2-Oxobutanoate; Choline; 5,10-Methylenetetrahydrofolate; Hydroxypyruvate; L-Threonine; 3-Phospho-D-glycerate; Sarcosine; D-Glycerate; L-Homoserine; Creatine; 5-Aminolevulinate; L-Aspartate 4-semialdehyde; Methylglyoxal; Betaine aldehyde; Guanidinoacetate; 2-Phospho-D-glycerate; Betaine; D-Serine; 1,3-Diaminopropane; O-Phospho-L-serine; N,N-Dimethylglycine; O-Phospho-L-homoserine; [Protein]-S8-aminomethyldihydrolipoyllysine; Aminoacetone; Lipoylprotein; L-Cystathionine; Phosphatidylserine; Dihydrolipoylprotein; 4-Phospho-L-aspartate; (R)-1-Aminopropan-2-ol; 3-Phosphonooxypyruvate; L-2,4-Diaminobutanoate; L-2-Amino-3-oxobutanoic acid; L-Allothreonine; Ectoine; N(gamma)-Acetyldiaminobutyrate; 5-Hydroxyectoine; N(alpha)-Acetyl-L-2,4-diaminobutyrate

[Modules complete in this genome]
- Serine biosynthesis, glycerate-3P => serine (M00020)
- Cysteine biosynthesis, homocysteine + serine => cysteine (M00338)
- Threonine biosynthesis, aspartate => homoserine => threonine (M00018)
- Glycine cleavage system (M00621)

[Related pathways]
- Glycolysis / Gluconeogenesis; Citrate cycle (TCA cycle); Purine metabolism; Alanine, aspartate and glutamate metabolism; Cysteine and methionine metabolism; Valine, leucine and isoleucine biosynthesis; Lysine biosynthesis; Arginine and proline metabolism; Cyanoamino acid metabolism; D-Amino acid metabolism; Glycerophospholipid metabolism; Sphingolipid metabolism; Pyruvate metabolism; Glyoxylate and dicarboxylate metabolism; Propanoate metabolism; Methane metabolism; Porphyrin metabolism; Sulfur metabolism
